MapMan bin: Protein biosynthesis > organelle machinery > translation elongation > elongation factor (EF-P)
Species: Physcomitrium patens
Database: MapMan bin assignment (PLAZA 5.0)
Identifier: 17.7.4.4
Parent bin: Protein biosynthesis > organelle machinery > translation elongation

Genes assigned to this bin (2):
- LOC112276082 (uncharacterized LOC112276082)
- LOC112287077 (uncharacterized LOC112287077)
